Phosphatidylethanolamine biosynthesis in Donacobius atricapilla

Class: Phospholipid metabolism. Proteins placed by automatic annotation (unreviewed entries).

Other members. Genes: Pcyt2 (DONATR_R03275, A0A851IVR2), Pisd (DONATR_R07830, A0A851JDD9)
